A KEGG organism pathway
Organism: Mesomycoplasma hyorhinis HUB-1 (Prokaryotes > Bacteria > Mycoplasmatota > Mesomycoplasma)
Genes are placed on KEGG's reference pathway by orthology. The organism may not use every step.

Genes
* MHR_0203: DNA mismatch repair protein [K03573]
* pcrA (MHR_0267): ATP-dependent helicase PcrA [K03657; EC 5.6.2.4]
* ssb (MHR_0526): Single-stranded DNA-binding protein [K03111]
* dnaE (MHR_0486): DNA polymerase III alpha subunit [K02337; EC 2.7.7.7]
* polC (MHR_0593): DNA polymerase III alpha subunit [K03763; EC 2.7.7.7]
* dnaN (MHR_0002): DNA polymerase III beta subunit [K02338; EC 2.7.7.7]
* dnaX (MHR_0101): DNA polymerase III gamma and tau subunit [K02343; EC 2.7.7.7]
* MHR_0052: Putative uncharacterized protein [K02340; EC 2.7.7.7]
* MHR_0105: DNA polymerase III subunit delta [K02341; EC 2.7.7.7]
* lig (MHR_0111): DNA ligase, NAD-dependent [K01972; EC 6.5.1.2]

The pathway described above: Mismatch repair - Mesomycoplasma hyorhinis HUB-1
KEGG pathway mhr03430
Class: Genetic Information Processing > Replication and repair
